Molybdopterin biosynthesis in Kingella potus

Class: Cofactor biosynthesis. Proteins placed by automatic annotation (unreviewed entries).

Member: molybdopterin synthase (EC 2.8.1.12). Genes: moaE (NCTC13336_02023, A0A377R2G4)
  2 [molybdopterin-synthase sulfur-carrier protein]-C-terminal-Gly-aminoethanethioate + cyclic pyranopterin phosphate + H2O = molybdopterin + 2 [molybdopterin-synthase sulfur-carrier protein]-C-terminal Gly-Gly + 2 H(+) [RHEA:26333]
Member: molybdopterin molybdotransferase (EC 2.10.1.1). Genes: moeA (NCTC13336_02018, A0A377R461)
  adenylyl-molybdopterin + molybdate = Mo-molybdopterin + AMP + H(+) [RHEA:35047]
Member: cyclic pyranopterin monophosphate synthase (EC 4.6.1.17). Genes: moaC (NCTC13336_02021, A0A377R3R9)
  (8S)-3',8-cyclo-7,8-dihydroguanosine 5'-triphosphate = cyclic pyranopterin phosphate + diphosphate [RHEA:49580]
Other members. Genes: moaB (NCTC13336_02012, A0A377R2V4), moaD (NCTC13336_02022, A0A377R2W4)
